serotonin and melatonin biosynthesis

Organism: Zea mays CML103
Source: MaizeGDB_E2P2_CML103 E2P2 pathway table (computationally predicted pathway/genome database)

Identifier: PWY-6030
Pathway class: Hormone, Neurotransmitter, and Signaling Molecule Biosynthesis
Evidence in the reference record: computational

Summary (from the reference record of this pathway):
Background Serotonin and melatonin are both derived from the amino acid L-tryptophan. Serotonin is a monoamine neurotransmitter found in the CNS and gut. In the CNS, it is causally involved in the regulation of mood, sleep, appetite, memory and learning [PMID 16615082]. Modulation of serotonin at synapses is the modus operandi of several classes of antidepressants. Serotonin in the periphery is expressed in the enterochromaffin cells of the gastrointestinal tract and regulates gut motility. Released from the enterochromaffin cells, it is taken up by platelets and plays a role in primary homeostasis and cell mediated immune responses [PMID 19630576]. Circulating serotonin derived from peripheral tissues is primarily metabolized in the liver to 5-hydroxyindole acetate, which is excreted in the urine, see serotonin degradation. Melatonin is a hormone regulating a number of different physiological functions including sleep induction, circadian rhythm, oxidative stress and immune response [PMID 9674691]. It is synthesized nocturnally in the pineal gland [PMID 20478436]. About this Pathway The biosynthesis of serotonin and melatonin utilize some common reactions starting from L-tryptophan. Tryptophan hydroxylase catalyzes the rate-limiting step of serotonin biosynthesis, the oxidation of L-tryptophan to 5-hydroxy-L-tryptophan [PMID 12379098]. The reaction, which occurs in the presence of molecular oxygen, requires tetrahydrobiopterin as a cofactor. Aromatic L-amino-acid decarboxylase is a pyridoxal 5-phosphate (PLP)-dependent enzyme that catalyzes the decarboxylation of 5-hydroxy-L-tryptophan to the indoleamine serotonin [PMID 1540578]. Serotonin N-acetyltransferase catalyzes the N-acetylation of serotonin to N-acetylserotonin, the rate-limiting step in melatonin synthesis. It is this enzyme which controls the circadian rhythm of melatonin production by the pineal gland. In all vertebrates, enzyme activity is highest at night time and activity decreases very rapidly upon exposure to light [PMID 9238858]. Rhythms in the mammalian pineal gland are set by afferent information derived from the endogenous clock in the hypothalamic suprachiasmatic nucleus (SCN). Acetylserotonin O-methyltransferase is the last enzyme of the melatonin biosynthesis pathway, catalyzing the transfer of a methyl group from S-adenosyl-L-methionine onto N-acetyl-serotonin, to produce melatonin. Melatonin levels are under strong genetic influence and have heterogeneous expression among individuals [PMID 21517957]. Abnormal melatonin synthesis has been reported as a risk factor for a variety of medical conditions, such as diabetes and psychiatric disorders [PMID 18516223].

Steps:
1. (6R)-L-erythro-5,6,7,8-tetrahydrobiopterin + L-tryptophan + dioxygen => 5-hydroxy-L-tryptophan + 4a-hydroxy-L-erythro-5,6,7,8-tetrahydrobiopterin (EC 1.14.16.4; TRYPTOPHAN-5-MONOOXYGENASE-RXN)
   no enzyme is linked to this step in the database
2. 5-hydroxy-L-tryptophan + H+ => serotonin + CO2 (EC 4.1.1.28; RXN3DJ-170)
   enzyme: aromatic-L-amino-acid decarboxylase, encoded by Zm00021ab167830, Zm00021ab175230, Zm00021ab424810, Zm00021ab424820
3. acetyl-CoA + serotonin => H+ + coenzyme A + N-acetyl-serotonin (EC 2.3.1.87; RXN3DJ-35528)
   enzyme: aralkylamine N-acetyltransferase, encoded by Zm00021ab288860, Zm00021ab295360
4. S-adenosyl-L-methionine + N-acetyl-serotonin => H+ + S-adenosyl-L-homocysteine + melatonin (EC 2.1.1.4; ACETYLSEROTONIN-O-METHYLTRANSFERASE-RXN)
   enzyme: acetylserotonin O-methyltransferase, encoded by Zm00021ab040530, Zm00021ab040540, Zm00021ab172680, Zm00021ab412230

Genes (10): Zm00021ab167830, Zm00021ab175230, Zm00021ab424810, Zm00021ab424820, Zm00021ab288860, Zm00021ab295360, Zm00021ab040530, Zm00021ab040540, Zm00021ab172680, Zm00021ab412230
